D-tagatose 6-phosphate degradation in Salisediminibacterium beveridgei

Class: Carbohydrate metabolism. Proteins placed by automatic annotation (unreviewed entries).

Sub-pathway: D-glyceraldehyde 3-phosphate and glycerone phosphate from D-tagatose 6-phosphate
Step 1 of 2: tagatose-6-phosphate kinase (EC 2.7.1.144). Genes: fruK (BBEV_0410, A0A1D7QS11)
  D-tagatofuranose 6-phosphate + ATP = D-tagatofuranose 1,6-bisphosphate + ADP + H(+) [RHEA:12420]
